Chorismate biosynthesis in Oribacterium sinus F0268

Class: Metabolic intermediate biosynthesis. Proteins placed by automatic annotation (unreviewed entries).

Sub-pathway: chorismate from D-erythrose 4-phosphate and phosphoenolpyruvate
Step 1 of 7: 3-deoxy-7-phosphoheptulonate synthase (EC 2.5.1.54). Genes: aroH (HMPREF6123_1539, C2KYH0)
  D-erythrose 4-phosphate + phosphoenolpyruvate + H2O = 7-phospho-2-dehydro-3-deoxy-D-arabino-heptonate + phosphate [RHEA:14717]
Step 3 of 7: 3-dehydroquinate dehydratase (EC 4.2.1.10); shikimate kinase (EC 2.7.1.71). Genes: aroK (HMPREF6123_2492, C2L173)
  3-dehydroquinate = 3-dehydroshikimate + H2O [RHEA:21096]
  shikimate + ATP = 3-phosphoshikimate + ADP + H(+) [RHEA:13121]
Step 4 of 7: shikimate dehydrogenase (NADP(+)) (EC 1.1.1.25). Genes: aroE (HMPREF6123_1610, C2KYP1)
  shikimate + NADP(+) = 3-dehydroshikimate + NADPH + H(+) [RHEA:17737]
Step 5 of 7: shikimate kinase (EC 2.7.1.71). Genes: aroK (HMPREF6123_1842, C2KZC3)
  shikimate + ATP = 3-phosphoshikimate + ADP + H(+) [RHEA:13121]
Step 6 of 7: 3-phosphoshikimate 1-carboxyvinyltransferase (EC 2.5.1.19). Genes: aroA (HMPREF6123_0445, C2KVC6)
  3-phosphoshikimate + phosphoenolpyruvate = 5-O-(1-carboxyvinyl)-3-phosphoshikimate + phosphate [RHEA:21256]
Step 7 of 7: chorismate synthase (EC 4.2.3.5). Genes: aroC (HMPREF6123_1187, C2KXG8)
  5-O-(1-carboxyvinyl)-3-phosphoshikimate = chorismate + phosphate [RHEA:21020]
